Protoheme biosynthesis in Thioclava pacifica DSM 10166

Class: Porphyrin-containing compound metabolism. Proteins placed by automatic annotation (unreviewed entries).

Sub-pathway: protoheme from protoporphyrin-IX
Step 1 of 1: protoporphyrin ferrochelatase (EC 4.98.1.1); coproporphyrin ferrochelatase (EC 4.99.1.9). Genes: hemH (TP2_06040, A0A074JA52)
  heme b + 2 H(+) = protoporphyrin IX + Fe(2+) [RHEA:22584]
  Fe-coproporphyrin III + 2 H(+) = coproporphyrin III + Fe(2+) [RHEA:49572]
